Pyridoxal 5'-phosphate biosynthesis in Streptomyces jeddahensis

Class: Cofactor biosynthesis. Proteins placed by automatic annotation (unreviewed entries).

Member: pyridoxal 5'-phosphate synthase (glutamine hydrolyzing) (EC 4.3.3.6). Genes: pdxS (STSP_24490, A0A177HVG1)
  aldehydo-D-ribose 5-phosphate + D-glyceraldehyde 3-phosphate + L-glutamine = pyridoxal 5'-phosphate + L-glutamate + phosphate + 3 H2O + H(+) [RHEA:31507]
Member: pyridoxal 5'-phosphate synthase (glutamine hydrolyzing) (EC 4.3.3.6); glutaminase (EC 3.5.1.2). Genes: pdxT (STSP_24480, A0A177HTJ9)
  aldehydo-D-ribose 5-phosphate + D-glyceraldehyde 3-phosphate + L-glutamine = pyridoxal 5'-phosphate + L-glutamate + phosphate + 3 H2O + H(+) [RHEA:31507]
  L-glutamine + H2O = L-glutamate + NH4(+) [RHEA:15889]
